Organism: Homo sapiens

Predicted complexes listed under this subunit:
- ALDH7A1, [this subunit] [hu.MAP2]
- IFFO1, [this subunit], IFFO2, APTX [hu.MAP]
- IFFO1, [this subunit], LONRF2, IFFO2 [hu.MAP]

Subunit: XRCC4